# Peroxisome - Trichophyton verrucosum
KEGG pathway tve04146
Organism: Trichophyton verrucosum (Eukaryotes > Fungi > Ascomycetes > Eurotiomycetes)
Genes are placed on KEGG's reference pathway by orthology. The organism may not use every step.
Class: Cellular Processes > Transport and catabolism

Interactions and regulation (reference wiring, genes placed by orthology):
  TRV_03216 [PEX1] is linked to TRV_06488 [PEX6] (relation type not given).
  TRV_03439 [PEX7] is linked to TRV_04425 [PEX5] (relation type not given).
  TRV_04425 [PEX5] is linked to TRV_02375 [PEX14] (relation type not given).
  TRV_04409 [PEX13] is linked to TRV_02375 [PEX14] (relation type not given).

Genes:
  TRV_05277: hypothetical protein [K13335]
  TRV_04910: hypothetical protein [K13336]
  TRV_07613: peroxisomal membrane protein receptor Pex19, putative [K13337]
  TRV_03216: hypothetical protein [K13338; EC 3.6.4.-]
  TRV_06488: hypothetical protein [K13339; EC 3.6.4.-]
  TRV_03439: hypothetical protein [K13341]
  TRV_04425: hypothetical protein [K13342]
  TRV_02375: hypothetical protein [K13343]
  TRV_04409: hypothetical protein [K13344]
  TRV_02497: hypothetical protein [K13345]
  TRV_01374: hypothetical protein [K13346; EC 2.3.2.27]
  TRV_04064: hypothetical protein [K06664; EC 2.3.2.27, 2.3.2.36]
  TRV_00812: integral membrane protein, Mpv17/PMP22 family, putative [K13348]
  TRV_03516: mitochondrial carrier protein, putative [K13354]
  TRV_05941: hypothetical protein [K13354]
  TRV_04424: hypothetical protein [K12261; EC 4.1.2.63]
  TRV_06775: CAIB/BAIF family enzyme [K01796; EC 5.1.99.4]
  TRV_04366: acyl-CoA oxidase, putative [K00232; EC 1.3.3.6]
  TRV_00032: hypothetical protein [K08764; EC 2.3.1.176]
  TRV_05065: 3-ketoacyl-CoA thiolase (POT1), putative [K07513; EC 2.3.1.16]
  TRV_05734: peroxisomal 3-ketoacyl-coA thiolase (Kat1), putative [K07513; EC 2.3.1.16]
  TRV_05037: hypothetical protein [K13237; EC 1.3.1.124]
  TRV_00171: hypothetical protein [K12663; EC 5.3.3.21]
  TRV_03802: hypothetical protein [K15628; EC 7.6.2.4]
  TRV_06530: hypothetical protein [K15628; EC 7.6.2.4]
  TRV_01843: hypothetical protein [K01897; EC 6.2.1.3]
  TRV_08138: hypothetical protein [K01897; EC 6.2.1.3]
  TRV_06991: hypothetical protein [K13239; EC 5.3.3.8]
  TRV_05965: hypothetical protein [K03426; EC 3.6.1.22]
  TRV_00057: hypothetical protein [K00624; EC 2.3.1.7]
  TRV_06566: hypothetical protein [K00624; EC 2.3.1.7]
  TRV_02858: hypothetical protein [K00869; EC 2.7.1.36]
  TRV_04343: hypothetical protein [K00830; EC 2.6.1.44, 2.6.1.45, 2.6.1.51]
  TRV_07654: hypothetical protein [K00273; EC 1.4.3.3]
  TRV_05321: hypothetical protein [K00031; EC 1.1.1.42]
  TRV_06357: hypothetical protein [K00306; EC 1.5.3.1, 1.5.3.7]
  TRV_07365: fructosyl amino acid oxidase, putative [K00306; EC 1.5.3.1, 1.5.3.7]
  TRV_06573: 3-hydroxymethyl-3-methylglutaryl-Coenzyme A lyase [K01640; EC 4.1.3.4]
  TRV_01859: hypothetical protein [K03781; EC 1.11.1.6]
  TRV_05583: hypothetical protein [K03781; EC 1.11.1.6]
  TRV_06204: hypothetical protein [K03781; EC 1.11.1.6]
  TRV_06979: mycelial catalase Cat1 [K03781; EC 1.11.1.6]
  TRV_03687: hypothetical protein [K11187; EC 1.11.1.24]
  TRV_07774: hypothetical protein [K04565; EC 1.15.1.1]
  TRV_02209: hypothetical protein [K04564; EC 1.15.1.1]
  TRV_04674: Mn superoxide dismutase MnSOD [K04564; EC 1.15.1.1]
  TRV_04973: hypothetical protein [K00106; EC 1.17.1.4, 1.17.3.2]
